Homologous recombination - Coprinopsis cinerea (gray shag)
KEGG pathway cci03440
Organism: Coprinopsis cinerea (gray shag) (Eukaryotes > Fungi > Basidiomycetes > Agaricomycetes)
Derived from the reference map by orthology, which does not show that the pathway is active here.
Class: Genetic Information Processing > Replication and repair

Interactions and regulation (reference wiring, genes placed by orthology):
- CC1G_03010 [RAD50] binds CC1G_10319 [MRE11].
- CC1G_06567 [BRCA2] binds CC1G_02679 [SHFM1].

Genes:
- CC1G_03010: RAD50 [K10866; EC 3.6.-.-]
- CC1G_10319: double-strand break repair protein MRE11 [K10865]
- CC1G_00839: atypical/PIKK/ATM protein kinase [K04728; EC 2.7.11.1]
- CC1G_06567: hypothetical protein [K08775]
- CC1G_02679: hypothetical protein [K10881]
- CC1G_03822: Rad51B protein [K10958]
- CC1G_01113: replication factor-A protein 1 [K07466]
- CC1G_13904: hypothetical protein [K10739]
- CC1G_02450: hypothetical protein [K10740]
- CC1G_10538: Rah1 [K04482]
- CC1G_07736: RAD52 DNA repair protein RADC [K10873]
- CC1G_02546: hypothetical protein [K10870]
- CC1G_06263: hypothetical protein [K10871]
- CC1G_06798: recA/RAD51 family protein [K10879]
- CC1G_04178: SNF2 family domain-containing protein [K10875; EC 5.6.2.-]
- CC1G_14217: RAD54B protein [K10877; EC 5.6.2.-]
- CC1G_05692: delta DNA polymerase [K02327; EC 2.7.7.7]
- CC1G_11690: delta DNA polymerase [K02327; EC 2.7.7.7]
- CC1G_03792: DNA polymerase subunit delta-2 [K02328]
- CC1G_00910: hypothetical protein [K03504]
- CC1G_14810: hypothetical protein [K03505]
- CC1G_03338: hypothetical protein [K10901; EC 5.6.2.4]
- CC1G_02333: hypothetical protein [K03165; EC 5.6.2.1]
